Biotin metabolism - Hypericibacter adhaerens
KEGG pathway hadh00780
Organism: Hypericibacter adhaerens (Prokaryotes > Bacteria > Alphaproteobacteria > Hypericibacter)
The steps and any description are KEGG's general ones. This genome's genes are matched to them by orthology.
Class: Metabolism > Metabolism of cofactors and vitamins

Biotin (vitamin H or vitamin B7) is the essential cofactor of biotin-dependent carboxylases, such as pyruvate carboxylase and acetyl-CoA carboxylase. Mammals cannot synthesize biotin, while in bacteria, fungi, and plants it is synthesized from pimelate thioester through different pathways. In E. coli and many organisms, pimelate thioester is derived from malonyl-ACP. The pathway starts with the methylation to malonyl-ACP methyl ester, followed by the fatty acid chain elongation cycle to form pimeloyl-ACP methyl ester, which is then demethylated to form pimeloyl-ACP. Pimeloyl-ACP is converted to biotin through the final four steps in the biotin bicyclic ring assembly, which are conserved among biotin-producing organisms. In B. subtilis, biotin is derived from pimeloyl-ACP formed by oxidative cleavage of long-chain acyl-ACPs. Some bacteria synthesize biotin from pimeloyl-CoA derived from pimelate. Biotin is covalently attached to biotin-dependent carboxylase by biotin protein ligase, also known as holocarboxylase synthase in mammals, to form an active holocarboxylase. After degradation of the biotinylated carboxylase into biocytin, it is further degraded by biotinidase to release free biotin, which is recycled in holocarboxylase synthesis. Biotin is catabolized by beta-oxidation of the valeric acid side chain or oxidation of sulfur in the heterocyclic ring.

Pimeloyl-ACP biosynthesis, BioC-BioH pathway, malonyl-ACP => pimeloyl-ACP (module M00572, partly present):
(1) Malonyl-[acyl-carrier protein] => Malonyl-[acp] methyl ester. Reaction R09543. No gene is listed for this step.
(2) Malonyl-[acp] methyl ester => 3-Ketoglutaryl-[acp] methyl ester. Malonyl-[acp] methyl ester + Malonyl-[acyl-carrier protein] <=> 3-Ketoglutaryl-[acp] methyl ester + CO2 + Acyl-carrier protein (R10115, EC 2.3.1.179, 2.3.1.41). Catalysed by 3-oxoacyl-[acyl-carrier-protein] synthase I: FRZ61_29260; 3-oxoacyl-[acyl-carrier-protein] synthase II: fabF (FRZ61_12660), FRZ61_12670, fabF (FRZ61_29230), FRZ61_30900.
(3) 3-Ketoglutaryl-[acp] methyl ester => 3-Hydroxyglutaryl-[acp] methyl ester. 3-Ketoglutaryl-[acp] methyl ester + NADPH + H+ <=> 3-Hydroxyglutaryl-[acp] methyl ester + NADP+ (R10116, EC 1.1.1.100). Catalysed by 3-oxoacyl-[acyl-carrier protein] reductase: FRZ61_07990, FRZ61_10630, FRZ61_13960, FRZ61_21690, fabG (FRZ61_25070), FRZ61_28500, fabG (FRZ61_28790), fabG (FRZ61_29240), fabG (FRZ61_30920), FRZ61_35520, FRZ61_41110, FRZ61_51310.
(4) 3-Hydroxyglutaryl-[acp] methyl ester => Enoylglutaryl-[acp] methyl ester. 3-Hydroxyglutaryl-[acp] methyl ester <=> Enoylglutaryl-[acp] methyl ester + H2O (R10117, EC 4.2.1.59). Catalysed by 3-hydroxyacyl-[acyl-carrier-protein] dehydratase: FRZ61_12650, fabZ (FRZ61_22620).
(5) Enoylglutaryl-[acp] methyl ester => Glutaryl-[acp] methyl ester. Enoylglutaryl-[acp] methyl ester + NADPH + H+ <=> Glutaryl-[acp] methyl ester + NADP+ (R10118, EC 1.3.1.10). Catalysed by enoyl-[acyl-carrier protein] reductase I: fabI (FRZ61_08750), FRZ61_37730.
(6) Glutaryl-[acp] methyl ester => 3-Ketopimeloyl-[acp] methyl ester. Glutaryl-[acp] methyl ester + Malonyl-[acyl-carrier protein] <=> 3-Ketopimeloyl-[acp] methyl ester + CO2 + Acyl-carrier protein (R10119, EC 2.3.1.179, 2.3.1.41). Catalysed by 3-oxoacyl-[acyl-carrier-protein] synthase I: FRZ61_29260; 3-oxoacyl-[acyl-carrier-protein] synthase II: fabF, FRZ61_12670, FRZ61_30900.
(7) 3-Ketopimeloyl-[acp] methyl ester => 3-Hydroxypimeloyl-[acp] methyl ester. 3-Ketopimeloyl-[acp] methyl ester + NADPH + H+ <=> 3-Hydroxypimeloyl-[acp] methyl ester + NADP+ (R10120, EC 1.1.1.100). Catalysed by 3-oxoacyl-[acyl-carrier protein] reductase: FRZ61_07990, FRZ61_10630, FRZ61_13960, FRZ61_21690, fabG, FRZ61_28500, FRZ61_35520, FRZ61_41110, FRZ61_51310.
(8) 3-Hydroxypimeloyl-[acp] methyl ester => Enoylpimeloyl-[acp] methyl ester. 3-Hydroxypimeloyl-[acp] methyl ester <=> Enoylpimeloyl-[acp] methyl ester + H2O (R10121, EC 4.2.1.59). Catalysed by 3-hydroxyacyl-[acyl-carrier-protein] dehydratase: FRZ61_12650, fabZ.
(9) Enoylpimeloyl-[acp] methyl ester => Pimeloyl-[acyl-carrier protein] methyl ester. Enoylpimeloyl-[acp] methyl ester + NADPH + H+ <=> Pimeloyl-[acyl-carrier protein] methyl ester + NADP+ (R10122, EC 1.3.1.10). Catalysed by enoyl-[acyl-carrier protein] reductase I: fabI, FRZ61_37730.
(10) Pimeloyl-[acyl-carrier protein] methyl ester => Pimeloyl-[acyl-carrier protein]. Reaction R09725. No gene is listed for this step.

Further reactions:
Biotin => Biotinyl-5'-AMP. ATP + Biotin <=> Diphosphate + Biotinyl-5'-AMP (R01074, EC 6.3.4.15). Catalysed by BirA family transcriptional regulator, biotin operon repressor / biotin---[acetyl-CoA-carboxylase] ligase: birA (FRZ61_22850).
Biotinyl-5'-AMP => Holo-[carboxylase]. Biotinyl-5'-AMP + Apo-[carboxylase] <=> AMP + Holo-[carboxylase] (R05145, EC 6.3.4.15). Catalysed by BirA family transcriptional regulator, biotin operon repressor / biotin---[acetyl-CoA-carboxylase] ligase: birA.

Other genes on the map:
FRZ61_23490: 8-amino-7-oxononanoate synthase [K00654; EC 2.3.1.50]
